Fatty acid synthesis in Legionella brunensis ATCC 43878
Subsystem of EMBL GEMs Legionella brunensis ATCC 43878, a genome-scale metabolic model of Legionella brunensis ATCC 43878. It holds 3 reactions and 2 genes.
The model file names no subsystems; reactions are grouped by the subsystem or pathway that their identifiers have in BiGG, VMH, KEGG or MetaCyc, so a group may be only a fragment of its pathway.

reaction | equation | compartment | EC | gene rule | PMID
KAS13: B-ketoacyl synthetase (octadecanoate) | Acetyl-CoA + 23 H+ + 8 Malonyl-CoA + 16 NADPH → 8 CO2 + 9 CoA + 7 H2O + 16 NADP+ + Octadecanoate (n-C18:0) | cytosol | 2.3.1.41 | WP_058442771.1 and WP_058442868.1 | -
KAS17: B-ketoacyl synthetase (n-C18:1) | Acetyl-CoA + 22 H+ + 8 Malonyl-CoA + 15 NADPH → 8 CO2 + 9 CoA + 7 H2O + 15 NADP+ + Octadecenoate (n-C18:1) | cytosol | - | WP_058442771.1 and WP_058442868.1 | -
KAS7: B-ketoacyl synthetase (n-C16:1) | Acetyl-CoA + 19 H+ + 7 Malonyl-CoA + 13 NADPH → 7 CO2 + 8 CoA + 6 H2O + Hexadecenoate (n-C16:1) + 13 NADP+ | cytosol | - | WP_058442771.1 and WP_058442868.1 | -

Genes: WP_058442771.1, WP_058442868.1